A KEGG organism pathway
Organism: Actomonas aquatica (Prokaryotes > Bacteria > Verrucomicrobiota > Actomonas)
Genes are placed on KEGG's reference pathway by orthology. The organism may not use every step.

[Genes]
rpoN (K1X11_006005): RNA polymerase factor sigma-54 [K03092]
flhA (K1X11_007580): flagellar biosynthesis protein FlhA [K02400]
K1X11_007585: flagellar biosynthesis protein FlhB [K02401]
K1X11_007600: flagellar biosynthesis protein FliR [K02421]
K1X11_007605: flagellar biosynthesis protein FliQ [K02420]
fliP (K1X11_007610): flagellar type III secretion system pore protein FliP [K02419]
K1X11_007615: flagellar protein FliO/FliZ [K02418]
fliN (K1X11_007620): flagellar motor switch protein FliN [K02417]
K1X11_007625: flagellar motor switch protein FliM [K02416]
K1X11_007630: flagellar protein FliL [K02415]
K1X11_007635: flagellar hook protein FlgE [K02390]
K1X11_007640: flagellar basal-body rod modification protein FlgD [K02389]
fliJ (K1X11_007655): flagellar export protein FliJ [K02413]
K1X11_007660: flagellum-specific ATP synthase [K02412; EC 7.4.2.8]
K1X11_007665: flagellar assembly protein FliH [K02411]
fliG (K1X11_007670): flagellar motor switch protein FliG [K02410]
fliF (K1X11_007675): flagellar basal-body MS-ring/collar protein FliF [K02409]
fliE (K1X11_007680): flagellar hook-basal body complex protein FliE [K02408]
flgC (K1X11_007685): flagellar basal body rod protein FlgC [K02388]
flgB (K1X11_007690): flagellar basal body rod protein FlgB [K02387]
K1X11_007875: flagellin [K02406]
K1X11_007880: flagellin [K02406]
fliD (K1X11_007885): flagellar filament capping protein FliD [K02407]
fliS (K1X11_007900): flagellar export chaperone FliS [K02422]
K1X11_013875: RNA polymerase sigma factor FliA [K02405]
rpoD (K1X11_021550): RNA polymerase sigma factor RpoD [K03086]
K1X11_022510: RNA polymerase sigma factor FliA [K02405]
K1X11_022515: chemotaxis protein MotA [K02556]
K1X11_022520: chemotaxis protein MotB [K02557]
K1X11_022530: flagellar basal-body rod protein FlgF [K02391]
flgG (K1X11_022535): flagellar basal-body rod protein FlgG [K02392]
flgA (K1X11_022540): flagellar basal body P-ring formation chaperone FlgA [K02386]
K1X11_022545: flagellar L-ring protein FlgH [K02393]
K1X11_022550: flagellar P-ring protein FlgI [K02394]
K1X11_022555: peptidoglycan hydrolase FlgJ [K02395]
flgK (K1X11_022565): flagellar hook-associated protein FlgK [K02396]
K1X11_022570: flagellar hook-associated protein 3 FlgL [K02397]
K1X11_023260: RNA polymerase primary sigma factor [K03086]

This pathway is Flagellar assembly - Actomonas aquatica.
KEGG pathway aaqw02040
Class: Cellular Processes > Cell motility

[Related pathways]
Bacterial chemotaxis; Bacterial secretion system
